Pathway: Integrated stress response (ISR) signaling pathway - Mycobacterium leprae TN
KEGG pathway mle04156
Organism: Mycobacterium leprae TN (Prokaryotes > Bacteria > Actinomycetota > Mycobacterium)
Projected from a reference pathway through KEGG orthologs, so not all of it need apply to this organism.
Only part of this genome's gene assignments is listed here.
Class: Cellular Processes > Cell growth and death

Genes
* dnaK (ML2496): 70 kD heat shock protein (molecular chaperone) [K04043]
* groEL2 (ML0317): 60 kDa chaperonin 2 [K04077; EC 5.6.1.7]
* groEL1 (ML0381): 60 kDa chaperonin 1 [K04077; EC 5.6.1.7]
* htpG (ML1623): molecular chaperone HtpG [K04079]
* metU (tRNA-Met-1): tRNA-Met [K14230]
* metV (tRNA-Met-2): tRNA-Met [K14230]
* metT (tRNA-Met-3): tRNA-Met [K14230]
